Pathway: Valine, leucine and isoleucine biosynthesis - Spironucleus salmonicida
KEGG pathway ssao00290
Organism: Spironucleus salmonicida (Eukaryotes > Protists > Metamonada > Diplomonads)
Projected from a reference pathway through KEGG orthologs, so not all of it need apply to this organism.
Only part of this genome's gene assignments is listed here.
Class: Metabolism > Amino acid metabolism

Reactions:
  3-Methyl-2-oxobutanoic acid => L-Valine. L-Valine + 2-Oxoglutarate <=> 3-Methyl-2-oxobutanoic acid + L-Glutamate (R01214, EC 2.6.1.42). Catalysed by branched-chain amino acid aminotransferase: SS50377_26499 (94300522).
  (S)-3-Methyl-2-oxopentanoic acid => L-Isoleucine. L-Isoleucine + 2-Oxoglutarate <=> (S)-3-Methyl-2-oxopentanoic acid + L-Glutamate (R02199, EC 2.6.1.42). Catalysed by branched-chain amino acid aminotransferase: SS50377_26499.
  L-Threonine => 2-Oxobutanoate. L-Threonine <=> 2-Oxobutanoate + Ammonia (R00996, EC 4.3.1.19). Catalysed by threonine dehydratase: SS50377_22106 (94296129), SS50377_22948 (94296971), SS50377_22955 (94296978).
  L-Leucine <=> 4-Methyl-2-oxopentanoate. L-Leucine + 2-Oxoglutarate <=> 4-Methyl-2-oxopentanoate + L-Glutamate (R01090, EC 2.6.1.42). Catalysed by branched-chain amino acid aminotransferase: SS50377_26499.
